# Cellular respiration > oxidative phosphorylation > NADH dehydrogenase complex > module P (proton translocation)

Organism: Daucus carota
Source: MapMan bin assignment (PLAZA 5.0)

Cellular respiration > oxidative phosphorylation > NADH dehydrogenase complex > module P (proton translocation) > component ND2/NQO14 (1):
DCAR_032437

Cellular respiration > oxidative phosphorylation > NADH dehydrogenase complex > module P (proton translocation) > component ND3/NQO7 (1):
DCAR_032435

Cellular respiration > oxidative phosphorylation > NADH dehydrogenase complex > module P (proton translocation) > component ND4/NQO13 (1):
DCAR_032432

Cellular respiration > oxidative phosphorylation > NADH dehydrogenase complex > module P (proton translocation) > component ND4L/NQO11 (1):
DCAR_032454

Cellular respiration > oxidative phosphorylation > NADH dehydrogenase complex > module P (proton translocation) > component ND6/NQO10 (1):
DCAR_032460

Identifier: 2.4.1.3
Parent bin: Cellular respiration > oxidative phosphorylation > NADH dehydrogenase complex
Child terms with annotated genes: Cellular respiration > oxidative phosphorylation > NADH dehydrogenase complex > module P (proton translocation) > component ND2/NQO14 (1); Cellular respiration > oxidative phosphorylation > NADH dehydrogenase complex > module P (proton translocation) > component ND3/NQO7 (1); Cellular respiration > oxidative phosphorylation > NADH dehydrogenase complex > module P (proton translocation) > component ND4/NQO13 (1); Cellular respiration > oxidative phosphorylation > NADH dehydrogenase complex > module P (proton translocation) > component ND4L/NQO11 (1); Cellular respiration > oxidative phosphorylation > NADH dehydrogenase complex > module P (proton translocation) > component ND6/NQO10 (1)
